# Oxidative phosphorylation - Penaeus chinensis (fleshy prawn)
KEGG pathway pchn00190
Organism: Penaeus chinensis (fleshy prawn) (Eukaryotes > Animals > other Arthropods > Crustaceans)
Genes are placed on KEGG's reference pathway by orthology. The organism may not use every step.
Class: Metabolism > Energy metabolism

[Reactions]
- Succinate + Quinone => Fumarate + Hydroquinone. Quinone + Succinate <=> Hydroquinone + Fumarate (R02164, EC 1.3.5.1). Catalysed by succinate dehydrogenase (ubiquinone) flavoprotein subunit: SdhA (125032953); succinate dehydrogenase (ubiquinone) iron-sulfur subunit: SdhB (125031734); succinate dehydrogenase (ubiquinone) cytochrome b560 subunit: 125040012; succinate dehydrogenase (ubiquinone) membrane anchor subunit: SdhD (125032399).
- Ubiquinone + NADH + H+ => Ubiquinol + NAD+. Ubiquinone + NADH + H+ + 4 H+ <=> Ubiquinol + NAD+ + 4 H+ (R11945, EC 7.1.1.2). Catalysed by NADH-ubiquinone oxidoreductase chain 1: ND1 (5333406); NADH-ubiquinone oxidoreductase chain 2: ND2 (5333404); NADH-ubiquinone oxidoreductase chain 3: ND3 (5333408); NADH-ubiquinone oxidoreductase chain 4: ND4 (5333411); NADH-ubiquinone oxidoreductase chain 4L: ND4L (5333405); NADH-ubiquinone oxidoreductase chain 5: ND5 (5333401); NADH-ubiquinone oxidoreductase chain 6: ND6 (5333399); NADH dehydrogenase (ubiquinone) Fe-S protein 1: ND-75 (125030402); NADH dehydrogenase (ubiquinone) Fe-S protein 2: ND-49 (125033277); NADH dehydrogenase (ubiquinone) Fe-S protein 3: ND-30 (125029202); NADH dehydrogenase (ubiquinone) Fe-S protein 7: 125041780; NADH dehydrogenase (ubiquinone) Fe-S protein 8: ND-23 (125047722); NADH dehydrogenase (ubiquinone) flavoprotein 1: ND-51 (125038836); NADH dehydrogenase (ubiquinone) flavoprotein 2: ND-24 (125036542).
- Ubiquinone + Succinate <=> Ubiquinol + Fumarate (R13223, EC 1.3.5.1). Catalysed by succinate dehydrogenase (ubiquinone) flavoprotein subunit: SdhA; succinate dehydrogenase (ubiquinone) iron-sulfur subunit: SdhB.

[Other genes on the map]
- ND-18 (125044529): NADH dehydrogenase [ubiquinone] iron-sulfur protein 4, mitochondrial-like [K03937]
- ND-15 (125046655): NADH dehydrogenase [ubiquinone] iron-sulfur protein 5-like [K03938]
- ND-13A (125045855): NADH dehydrogenase [ubiquinone] iron-sulfur protein 6, mitochondrial-like [K03939]
- ND-MLRQ (125030932): cytochrome c oxidase subunit NDUFA4-like isoform X1 [K03948]
- ND-13B (125044493): NADH dehydrogenase [ubiquinone] 1 alpha subcomplex subunit 5-like [K03949]
- ND-B14 (125035652): NADH dehydrogenase [ubiquinone] 1 alpha subcomplex subunit 6-like [K03950]
- ND-B14.5A (125029744): NADH dehydrogenase [ubiquinone] 1 alpha subcomplex subunit 7-like [K03951]
- ND-19 (125043749): NADH dehydrogenase [ubiquinone] 1 alpha subcomplex subunit 8-like [K03952]
- ND-39 (125041237): NADH dehydrogenase [ubiquinone] 1 alpha subcomplex subunit 9, mitochondrial-like [K03953]
- ND-42 (125046424): NADH dehydrogenase [ubiquinone] 1 alpha subcomplex subunit 10, mitochondrial-like [K03954]
- ND-ACP (125034663): acyl carrier protein, mitochondrial-like [K03955]
- ND-B14.7 (125028210): NADH dehydrogenase [ubiquinone] 1 alpha subcomplex subunit 11-like [K03956]
- ND-B17.2 (125029467): NADH dehydrogenase [ubiquinone] 1 alpha subcomplex subunit 12-like [K11352]
- ND-B16.6 (125035465): NADH dehydrogenase [ubiquinone] 1 alpha subcomplex subunit 13-like [K11353]
- 125036131: NADH dehydrogenase [ubiquinone] 1 beta subcomplex subunit 2, mitochondrial-like [K03958]
- ND-B12 (125047316): NADH dehydrogenase [ubiquinone] 1 beta subcomplex subunit 3-like [K03959]
- ND-B15 (125030575): NADH dehydrogenase [ubiquinone] 1 beta subcomplex subunit 4-like [K03960]
- ND-SGDH (125026544): NADH dehydrogenase [ubiquinone] 1 beta subcomplex subunit 5, mitochondrial-like [K03961]
- ND-B17 (125025751): uncharacterized protein LOC125025751 [K03962]
- ND-B18 (125035997): NADH dehydrogenase [ubiquinone] 1 beta subcomplex subunit 7-like [K03963]
- ND-ASHI (125042590): NADH dehydrogenase [ubiquinone] 1 beta subcomplex subunit 8, mitochondrial-like [K03964]
- ND-B22 (125028540): NADH dehydrogenase [ubiquinone] 1 beta subcomplex subunit 9-like [K03965]
- ND-PDSW (125046635): NADH dehydrogenase [ubiquinone] 1 beta subcomplex subunit 10-like [K03966]
- NP15.6 (125039944): NADH dehydrogenase [ubiquinone] 1 beta subcomplex subunit 11, mitochondrial-like [K11351]
- ND-B14.5B (125044948): NADH dehydrogenase [ubiquinone] 1 subunit C2-like [K03968]
- RFeSP (125044780): cytochrome b-c1 complex subunit Rieske, mitochondrial-like isoform X1 [K00411; EC 7.1.1.8]
- CYTB (5333402): cytochrome b [K00412]
- UQCR-C2 (125043809): cytochrome b-c1 complex subunit 2, mitochondrial-like [K00415]
- 125031888: cytochrome b-c1 complex subunit 6, mitochondrial-like [K00416]
- 125026171: cytochrome b-c1 complex subunit 7-like [K00417]
- UQCR-Q (125031467): cytochrome b-c1 complex subunit 8-like [K00418]
- Cox10 (125028830): protoheme IX farnesyltransferase, mitochondrial-like [K02257; EC 2.5.1.141]
- COX3 (5333407): cytochrome c oxidase subunit III [K02262]
- COX1 (5333400): cytochrome c oxidase subunit I [K02256; EC 7.1.1.9]
- COX2 (5333403): cytochrome c oxidase subunit II [K02261]
- 125039571: cytochrome c oxidase subunit 4 isoform 1, mitochondrial-like [K02263]
- COX5A (125044911): cytochrome c oxidase subunit 5A, mitochondrial-like [K02264]
- 125028100: cytochrome c oxidase subunit 5B, mitochondrial-like [K02265]
- levy (125032143): cytochrome c oxidase subunit 6A, mitochondrial-like [K02266]
- COX6B (125047209): cytochrome c oxidase subunit 6B2-like isoform X1 [K02267]
- 125036877: cytochrome c oxidase subunit 6C-1-like [K02268]
- 125031048: cytochrome c oxidase subunit 7A, mitochondrial-like [K02270]
- 125045512: cytochrome c oxidase subunit 7A2, mitochondrial-like [K02270]
- Cox11 (125039695): cytochrome c oxidase assembly protein COX11, mitochondrial-like [K02258]
- 125037517: cytochrome c oxidase assembly protein COX15 homolog [K02259; EC 1.17.99.9]
- 125038965: cytochrome c-like [K08738]
- 125039081: cytochrome c [K08738]
- blw (125037362): ATP synthase subunit alpha, mitochondrial-like [K02132]
- ATPsynbeta (125047543): ATP synthase subunit beta, mitochondrial [K02133; EC 7.1.2.2]
- ATPsyngamma (125042653): ATP synthase subunit gamma, mitochondrial-like [K02136]
- ATPsyndelta (125045031): ATP synthase subunit delta, mitochondrial-like [K02134]
- ATPsynO (125031835): ATP synthase subunit O, mitochondrial-like [K02137]
- ATP6 (5333410): ATP synthase F0 subunit 6 [K02126]
- ATPsynB (125027407): ATP synthase subunit b, mitochondrial-like [K02127]
- ATPsynC (125029760): ATP synthase lipid-binding protein, mitochondrial-like [K02128]
- ATPsynE (125044745): ATP synthase subunit e, mitochondrial-like [K02129]
- ATPsynF (125045243): putative ATP synthase subunit f, mitochondrial [K02130]
- 125045121: ATP synthase subunit g, mitochondrial-like [K02140]
- 125030564: ATP synthase-coupling factor 6, mitochondrial-like [K02131]
- ATP8 (5333409): ATP synthase F0 subunit 8 [K02125]
- 125025958: V-type proton ATPase catalytic subunit A-like [K02145; EC 7.1.2.2]
- Vha55 (125033205): V-type proton ATPase subunit B [K02147]
- 125031179: V-type proton ATPase subunit D-like [K02149]
- Vha26 (125032528): V-type proton ATPase subunit E-like [K02150]
- Vha14-1 (125048230): V-type proton ATPase subunit F-like [K02151]
- Vha13 (125026429): V-type proton ATPase subunit G-like [K02152]
- VhaSFD (125039111): V-type proton ATPase subunit H-like [K02144]
- 125025929: V-type proton ATPase 116 kDa subunit a 1-like isoform X1 [K02154]
- 125027021: V-type proton ATPase 116 kDa subunit a 1-like isoform X1 [K02154]
- 125025644: V-type proton ATPase 16 kDa proteolipid subunit c-like [K02155]
- 125034289: V-type proton ATPase 16 kDa proteolipid subunit c [K02155]
- 125032496: V-type proton ATPase 21 kDa proteolipid subunit c''-like [K03661]
- VhaAC39-1 (125030653): V-type proton ATPase subunit d 1-like [K02146]
- 125033978: V-type proton ATPase subunit e 2-like [K02153]
- 125048264: V-type proton ATPase subunit e 2-like [K02153]
- VhaAC45 (125032752): V-type proton ATPase subunit S1-like [K03662]
- 125043904: uncharacterized protein LOC125043904 [K01535; EC 7.1.2.1]
- 125036084: phospholysine phosphohistidine inorganic pyrophosphate phosphatase-like isoform X1 [K11725; EC 3.6.1.1, 3.1.3.-]
- Nurf-38 (125047587): inorganic pyrophosphatase-like isoform X1 [K11726; EC 3.6.1.1]

[Modules complete in this genome]
- NADH:ubiquinone oxidoreductase, mitochondria (M00142)
- NADH dehydrogenase (ubiquinone) Fe-S protein/flavoprotein complex, mitochondria (M00143)
- Succinate dehydrogenase (ubiquinone) (M00148)
